# Exopolysaccharide biosynthesis - Mycolicibacterium aurum
KEGG pathway mauu00543
Organism: Mycolicibacterium aurum (Prokaryotes > Bacteria > Actinomycetota > Mycolicibacterium)
The steps and any description are KEGG's general ones. This genome's genes are matched to them by orthology.
Class: Metabolism > Glycan biosynthesis and metabolism

Genes
  wecA (NCTC10437_04076): UDP-N-acetylmuramyl pentapeptide phosphotransferase/UDP-N-acetylglucosamine-1-phosphate transferase [K02851; EC 2.7.8.33, 2.7.8.35]
